# Valine, leucine and isoleucine degradation - Nocardiopsis alba
KEGG pathway nal00280
Organism: Nocardiopsis alba (Prokaryotes > Bacteria > Actinomycetota > Nocardiopsis)
Genes are placed on KEGG's reference pathway by orthology. The organism may not use every step.
Class: Metabolism > Amino acid metabolism

Leucine degradation, leucine => acetoacetate + acetyl-CoA (module M00036, complete in this genome)
(1) L-Leucine <=> 4-Methyl-2-oxopentanoate. L-Leucine + 2-Oxoglutarate <=> 4-Methyl-2-oxopentanoate + L-Glutamate (R01090, EC 2.6.1.42). Catalysed by branched-chain amino acid aminotransferase: ilvE (B005_3009), B005_0231.
(2) 4-Methyl-2-oxopentanoate + Enzyme N6-(lipoyl)lysine => [Dihydrolipoyllysine-residue (2-methylpropanoyl)transferase] S-(3-methylbutanoyl)dihydrolipoyllysine. 4-Methyl-2-oxopentanoate + Thiamin diphosphate <=> 3-Methyl-1-hydroxybutyl-ThPP + CO2 (R07601, EC 1.2.4.4). Catalysed by 2-oxoisovalerate dehydrogenase E1 component subunit alpha: B005_1703, B005_1943, B005_0199; 2-oxoisovalerate dehydrogenase E1 component subunit beta: B005_0198, B005_1702, B005_1942. Then: 3-Methyl-1-hydroxybutyl-ThPP + Enzyme N6-(lipoyl)lysine <=> [Dihydrolipoyllysine-residue (2-methylpropanoyl)transferase] S-(3-methylbutanoyl)dihydrolipoyllysine + Thiamin diphosphate (R07602, EC 1.2.4.4). Catalysed by 2-oxoisovalerate dehydrogenase E1 component subunit alpha: B005_1703, B005_1943, B005_0199; 2-oxoisovalerate dehydrogenase E1 component subunit beta: B005_0198, B005_1702, B005_1942.
(3) [Dihydrolipoyllysine-residue (2-methylpropanoyl)transferase] S-(3-methylbutanoyl)dihydrolipoyllysine => 3-Methylbutanoyl-CoA + Enzyme N6-(dihydrolipoyl)lysine. 3-Methylbutanoyl-CoA + Enzyme N6-(dihydrolipoyl)lysine <=> CoA + [Dihydrolipoyllysine-residue (2-methylpropanoyl)transferase] S-(3-methylbutanoyl)dihydrolipoyllysine (R04097, EC 2.3.1.168). Catalysed by 2-oxoisovalerate dehydrogenase E2 component (dihydrolipoyl transacylase): B005_1941, B005_1701.
(4) Enzyme N6-(dihydrolipoyl)lysine => Enzyme N6-(lipoyl)lysine. Enzyme N6-(dihydrolipoyl)lysine + NAD+ <=> Enzyme N6-(lipoyl)lysine + NADH + H+ (R07618, EC 1.8.1.4). Catalysed by dihydrolipoyl dehydrogenase: B005_1773, B005_0129.
(5) From the product of step 3: 3-Methylbutanoyl-CoA => 3-Methylcrotonyl-CoA. 3-Methylbutanoyl-CoA + FAD <=> 3-Methylcrotonyl-CoA + FADH2 (R04095, EC 1.3.8.7). Catalysed by acyl-CoA dehydrogenase: B005_5464, B005_2495, B005_0470, B005_0282.
(6) 3-Methylcrotonyl-CoA => 3-Methylglutaconyl-CoA. ATP + 3-Methylcrotonyl-CoA + HCO3- <=> ADP + Orthophosphate + 3-Methylglutaconyl-CoA (R04138, EC 6.4.1.4). Catalysed by 3-methylcrotonyl-CoA carboxylase alpha subunit: accA1 (B005_0220); 3-methylcrotonyl-CoA carboxylase beta subunit: B005_0219.
(7) 3-Methylglutaconyl-CoA <=> (S)-3-Hydroxy-3-methylglutaryl-CoA. (S)-3-Hydroxy-3-methylglutaryl-CoA <=> 3-Methylglutaconyl-CoA + H2O (R02085, EC 4.2.1.18). Catalysed by methylglutaconyl-CoA hydratase: B005_0376.
(8) (S)-3-Hydroxy-3-methylglutaryl-CoA => Acetoacetate. (S)-3-Hydroxy-3-methylglutaryl-CoA <=> Acetyl-CoA + Acetoacetate (R01360, EC 4.1.3.4). Catalysed by hydroxymethylglutaryl-CoA lyase: B005_3894.

Propanoyl-CoA metabolism, propanoyl-CoA => succinyl-CoA (module M00741, complete in this genome)
(1) Propanoyl-CoA => (S)-Methylmalonyl-CoA. ATP + Propanoyl-CoA + HCO3- <=> ADP + Orthophosphate + (S)-Methylmalonyl-CoA (R01859, EC 6.4.1.3). Catalysed by acetyl-CoA/propionyl-CoA/long-chain acyl-CoA carboxylase, biotin carboxylase, biotin carboxyl carrier protein: B005_1111; propionyl-CoA/long-chain acyl-CoA carboxylase carboxyl transferase subunit: B005_1109; acyl-CoA carboxylase epsilon subunit: B005_1110.
(2) (S)-Methylmalonyl-CoA <=> (R)-Methylmalonyl-CoA. (R)-Methylmalonyl-CoA <=> (S)-Methylmalonyl-CoA (R02765, EC 5.1.99.1). Catalysed by methylmalonyl-CoA/ethylmalonyl-CoA epimerase: mce (B005_3228).
(3) (R)-Methylmalonyl-CoA <=> Succinyl-CoA (R00833, EC 5.4.99.2). Catalysed by methylmalonyl-CoA mutase: B005_1592, B005_1593.

Further reactions
- 3-Methyl-2-oxobutanoic acid + Thiamin diphosphate => 2-Methyl-1-hydroxypropyl-ThPP. 3-Methyl-2-oxobutanoic acid + Thiamin diphosphate <=> 2-Methyl-1-hydroxypropyl-ThPP + CO2 (R07599, EC 1.2.4.4). Catalysed by 2-oxoisovalerate dehydrogenase E1 component subunit alpha: B005_1703, B005_1943, B005_0199; 2-oxoisovalerate dehydrogenase E1 component subunit beta: B005_0198, B005_1702, B005_1942.
- 2-Methyl-1-hydroxypropyl-ThPP + Enzyme N6-(lipoyl)lysine <=> [Dihydrolipoyllysine-residue (2-methylpropanoyl)transferase] S-(2-methylpropanoyl)dihydrolipoyllysine + Thiamin diphosphate (R07600, EC 1.2.4.4). Catalysed by 2-oxoisovalerate dehydrogenase E1 component subunit alpha: B005_1703, B005_1943, B005_0199; 2-oxoisovalerate dehydrogenase E1 component subunit beta: B005_0198, B005_1702, B005_1942.
- (S)-3-Methyl-2-oxopentanoic acid + Thiamin diphosphate => 2-Methyl-1-hydroxybutyl-ThPP. (S)-3-Methyl-2-oxopentanoic acid + Thiamin diphosphate <=> 2-Methyl-1-hydroxybutyl-ThPP + CO2 (R07603, EC 1.2.4.4). Catalysed by 2-oxoisovalerate dehydrogenase E1 component subunit alpha: B005_1703, B005_1943, B005_0199; 2-oxoisovalerate dehydrogenase E1 component subunit beta: B005_0198, B005_1702, B005_1942.
- Enzyme N6-(lipoyl)lysine + 2-Methyl-1-hydroxybutyl-ThPP => [Dihydrolipoyllysine-residue (2-methylpropanoyl)transferase] S-(2-methylbutanoyl)dihydrolipoyllysine + Thiamin diphosphate. 2-Methyl-1-hydroxybutyl-ThPP + Enzyme N6-(lipoyl)lysine <=> [Dihydrolipoyllysine-residue (2-methylpropanoyl)transferase] S-(2-methylbutanoyl)dihydrolipoyllysine + Thiamin diphosphate (R07604, EC 1.2.4.4). Catalysed by 2-oxoisovalerate dehydrogenase E1 component subunit alpha: B005_1703, B005_1943, B005_0199; 2-oxoisovalerate dehydrogenase E1 component subunit beta: B005_0198, B005_1702, B005_1942.
- [Dihydrolipoyllysine-residue (2-methylpropanoyl)transferase] S-(2-methylbutanoyl)dihydrolipoyllysine => (S)-2-Methylbutanoyl-CoA + Enzyme N6-(dihydrolipoyl)lysine. (S)-2-Methylbutanoyl-CoA + Enzyme N6-(dihydrolipoyl)lysine <=> CoA + [Dihydrolipoyllysine-residue (2-methylpropanoyl)transferase] S-(2-methylbutanoyl)dihydrolipoyllysine (R03174, EC 2.3.1.168). Catalysed by 2-oxoisovalerate dehydrogenase E2 component (dihydrolipoyl transacylase): B005_1941, B005_1701.
- (S)-2-Methylbutanoyl-CoA => 2-Methylbut-2-enoyl-CoA. (S)-2-Methylbutanoyl-CoA + Acceptor <=> 2-Methylbut-2-enoyl-CoA + Reduced acceptor (R03172, EC 1.3.8.5, 1.3.8.7). Catalysed by acyl-CoA dehydrogenase: B005_5464, B005_2495, B005_0470, B005_0282; short-chain 2-methylacyl-CoA dehydrogenase: B005_0221.
- 2-Methylbut-2-enoyl-CoA => (2S,3S)-3-Hydroxy-2-methylbutanoyl-CoA. (2S,3S)-3-Hydroxy-2-methylbutanoyl-CoA <=> 2-Methylbut-2-enoyl-CoA + H2O (R04204, EC 4.2.1.17). Catalysed by enoyl-CoA hydratase: B005_3119.
- 2-Methylacetoacetyl-CoA => Propanoyl-CoA + Acetyl-CoA. Propanoyl-CoA + Acetyl-CoA <=> CoA + 2-Methylacetoacetyl-CoA (R00927, EC 2.3.1.16). Catalysed by acetyl-CoA acyltransferase: B005_5380.
- Acetyl-CoA <=> Acetoacetyl-CoA. 2 Acetyl-CoA <=> CoA + Acetoacetyl-CoA (R00238, EC 2.3.1.16, 2.3.1.9). Catalysed by acetyl-CoA C-acetyltransferase: B005_1317, B005_3229, B005_2871; acetyl-CoA acyltransferase: B005_5380.
- [Dihydrolipoyllysine-residue (2-methylpropanoyl)transferase] S-(2-methylpropanoyl)dihydrolipoyllysine => 2-Methylpropanoyl-CoA + Enzyme N6-(dihydrolipoyl)lysine. 2-Methylpropanoyl-CoA + Enzyme N6-(dihydrolipoyl)lysine <=> CoA + [Dihydrolipoyllysine-residue (2-methylpropanoyl)transferase] S-(2-methylpropanoyl)dihydrolipoyllysine (R02662, EC 2.3.1.168). Catalysed by 2-oxoisovalerate dehydrogenase E2 component (dihydrolipoyl transacylase): B005_1941, B005_1701.
- 2-Methylpropanoyl-CoA => 2-Methylprop-2-enoyl-CoA. 2-Methylpropanoyl-CoA + Acceptor <=> 2-Methylprop-2-enoyl-CoA + Reduced acceptor (R02661, EC 1.3.8.5, 1.3.8.7). Catalysed by acyl-CoA dehydrogenase: B005_5464, B005_2495, B005_0470, B005_0282; short-chain 2-methylacyl-CoA dehydrogenase: B005_0221.
- 2-Methylprop-2-enoyl-CoA => (S)-3-Hydroxyisobutyryl-CoA. 2-Methylprop-2-enoyl-CoA + H2O <=> (S)-3-Hydroxyisobutyryl-CoA (R04224, EC 4.2.1.17). Catalysed by enoyl-CoA hydratase: B005_3119.
- (S)-Methylmalonate semialdehyde => Methylmalonate. (S)-Methylmalonate semialdehyde + NAD+ + H2O <=> Methylmalonate + NADH + H+ (R03869, EC 1.2.1.3). Catalysed by aldehyde dehydrogenase (NAD+): B005_4874, B005_0518, B005_0205.
- Methylmalonate => (R)-Methylmalonyl-CoA. Methylmalonate + CoA + ATP <=> (R)-Methylmalonyl-CoA + AMP + Diphosphate (R03383, EC 6.2.1.-). Catalysed by malonyl-CoA/methylmalonyl-CoA synthetase: B005_4431.
- 3-Methylcrotonyl-CoA <=> 3-Hydroxyisovaleryl-CoA. 3-Hydroxyisovaleryl-CoA <=> 3-Methylcrotonyl-CoA + H2O (R04137, EC 4.2.1.17). Catalysed by enoyl-CoA hydratase: B005_3119.
- Acetoacetate => Acetoacetyl-CoA. ATP + Acetoacetate + CoA <=> AMP + Diphosphate + Acetoacetyl-CoA (R01357, EC 6.2.1.16). Catalysed by acetoacetyl-CoA synthetase: B005_0209.
- L-Valine <=> 3-Methyl-2-oxobutanoic acid. L-Valine + 2-Oxoglutarate <=> 3-Methyl-2-oxobutanoic acid + L-Glutamate (R01214, EC 2.6.1.42). Catalysed by branched-chain amino acid aminotransferase: ilvE, B005_0231.
- 2-Methyl-3-oxopropanoate => Propanoyl-CoA. 2-Methyl-3-oxopropanoate + CoA + NAD+ <=> Propanoyl-CoA + CO2 + NADH + H+ (R00922, EC 1.2.1.27). Catalysed by malonate-semialdehyde dehydrogenase (acetylating) / methylmalonate-semialdehyde dehydrogenase: mmsA (B005_0839).
- L-Isoleucine <=> (S)-3-Methyl-2-oxopentanoic acid. L-Isoleucine + 2-Oxoglutarate <=> (S)-3-Methyl-2-oxopentanoic acid + L-Glutamate (R02199, EC 2.6.1.42). Catalysed by branched-chain amino acid aminotransferase: ilvE, B005_0231.
- L-3-Aminoisobutanoate <=> (S)-Methylmalonate semialdehyde. L-3-Aminoisobutanoate + 2-Oxoglutarate <=> (S)-Methylmalonate semialdehyde + L-Glutamate (R04188, EC 2.6.1.22). Catalysed by 4-aminobutyrate aminotransferase / (S)-3-amino-2-methylpropionate transaminase / 5-aminovalerate transaminase: gabT (B005_0834).

Compounds on the reference map, across all species
Acetyl-CoA; Thiamin diphosphate; Succinyl-CoA; Propanoyl-CoA; L-Leucine; 3-Methyl-2-oxobutanoic acid; Acetoacetate; L-Valine; 4-Methyl-2-oxopentanoate; Acetoacetyl-CoA; 2-Methyl-3-oxopropanoate; (S)-3-Hydroxy-3-methylglutaryl-CoA; L-Isoleucine; 2-Methylpropanoyl-CoA; (S)-3-Methyl-2-oxopentanoic acid; (S)-Methylmalonyl-CoA; (R)-3-Amino-2-methylpropanoate; (R)-Methylmalonyl-CoA; Methylmalonate; 3-Methylbutanoyl-CoA; 3-Methylcrotonyl-CoA; 3-Methylglutaconyl-CoA; L-3-Aminoisobutanoate; 2-Methylacetoacetyl-CoA; 2-Methylbut-2-enoyl-CoA; 2-Methylprop-2-enoyl-CoA; (2S,3S)-3-Hydroxy-2-methylbutanoyl-CoA; Branched chain fatty acid; 3-Hydroxyisovaleryl-CoA; (S)-3-Hydroxyisobutyryl-CoA; (S)-3-Hydroxyisobutyrate; (S)-Methylmalonate semialdehyde; Enzyme N6-(lipoyl)lysine; Enzyme N6-(dihydrolipoyl)lysine; 3-Methyl-1-hydroxybutyl-ThPP; [Dihydrolipoyllysine-residue (2-methylpropanoyl)transferase] S-(3-methylbutanoyl)dihydrolipoyllysine; 2-Methyl-1-hydroxypropyl-ThPP; [Dihydrolipoyllysine-residue (2-methylpropanoyl)transferase] S-(2-methylpropanoyl)dihydrolipoyllysine; 2-Methyl-1-hydroxybutyl-ThPP; [Dihydrolipoyllysine-residue (2-methylpropanoyl)transferase] S-(2-methylbutanoyl)dihydrolipoyllysine; (S)-2-Methylbutanoyl-CoA; 3-Hydroxyisovalerate

Modules complete in this genome
- Leucine degradation, leucine => acetoacetate + acetyl-CoA (M00036)
- Propanoyl-CoA metabolism, propanoyl-CoA => succinyl-CoA (M00741)

Related pathways
- Citrate cycle (TCA cycle); Pyrimidine metabolism; Valine, leucine and isoleucine biosynthesis; Propanoate metabolism; Terpenoid backbone biosynthesis
